Transport, extracellular in Listeria booriae FSL A5 0281
Subsystem of EMBL GEMs Listeria booriae FSL A5 0281, a genome-scale metabolic model of Listeria booriae FSL A5 0281. It holds 38 reactions and 30 genes.
The model file names no subsystems; reactions are grouped by the subsystem or pathway that their identifiers have in BiGG, VMH, KEGG or MetaCyc, so a group may be only a fragment of its pathway.

reaction | equation | compartment | EC | gene rule | PMID
ACALDt: Acetaldehyde reversible transport | Acetaldehyde [extracellular space] ⇌ Acetaldehyde [cytosol] | several | - | none (spontaneous) | -
AKGt2r: 2 oxoglutarate reversible transport via symport | 2-Oxoglutarate [extracellular space] + H+ [extracellular space] ⇌ 2-Oxoglutarate [cytosol] + H+ [cytosol] | several | - | WP_077916800.1 | -
ARAB_Dt: D arabinose reversible transport | D Arabinose [extracellular space] ⇌ D Arabinose [cytosol] | several | - | - | -
ARGt2r: L arganine reversible transport via proton symport | L-Arginine [extracellular space] + H+ [extracellular space] → L-Arginine [cytosol] + H+ [cytosol] | several | - | EP57_RS04020 or EP57_RS11615 or EP57_RS13945 | -
ARGt5r: ARGtiDF | L-Arginine [extracellular space] ⇌ L-Arginine [cytosol] | several | - | EP57_RS04020 | -
CADVt: Lysine/Cadaverine antiporter | 1,5-Diaminopentane [cytosol] + H+ [extracellular space] + L-Lysine [extracellular space] → H+ [cytosol] + L-Lysine [cytosol] + 1,5-Diaminopentane [extracellular space] | several | - | - | -
LYSt5r: LYStiDF | L-Lysine [extracellular space] ⇌ L-Lysine [cytosol] | several | - | EP57_RS04020 | -
CO2t: CO2 transporter via diffusion | CO2 [extracellular space] ⇌ CO2 [cytosol] | several | - | none (spontaneous) | -
CRNt7: Carnitine/butyrobetaine antiporter | Gamma-butyrobetaine [cytosol] + L-Carnitine [extracellular space] → L-Carnitine [cytosol] + Gamma-butyrobetaine [extracellular space] | several | - | - | -
DCYTt2: Deoxycytidine transport in via proton symport | Deoxycytidine [extracellular space] + H+ [extracellular space] → Deoxycytidine [cytosol] + H+ [cytosol] | several | - | EP57_RS13520 | -
D_LACt2: D lactate transport via proton symport | H+ [extracellular space] + D-Lactate [extracellular space] ⇌ H+ [cytosol] + D-Lactate [cytosol] | several | - | - | -
DRIBabc: Deoxyribose transport via ABC system | ATP [cytosol] + H2O [cytosol] + Deoxyribose [extracellular space] → ADP [cytosol] + H+ [cytosol] + Phosphate [cytosol] + Deoxyribose [cytosol] | several | - | - | -
ETHAt: Ethanolamine transport via diffusion  extracellular | Ethanolamine [extracellular space] ⇌ Ethanolamine [cytosol] | several | - | - | -
GLYALDt: Glyceraldehyde facilitated diffusion | D-Glyceraldehyde [extracellular space] ⇌ D-Glyceraldehyde [cytosol] | several | - | EP57_RS14595 | -
GLYCt: Glycerol transport via channel | Glycerol [cytosol] ⇌ Glycerol [extracellular space] | several | - | EP57_RS14595 | -
GLYt2r: Glycine reversible transport via proton symport | Glycine [extracellular space] + H+ [extracellular space] ⇌ Glycine [cytosol] + H+ [cytosol] | several | - | EP57_RS02690 | -
GUAt2r: Guanine reversible transport via proton symport | Guanine [extracellular space] + H+ [extracellular space] → Guanine [cytosol] + H+ [cytosol] | several | - | EP57_RS02990 or EP57_RS11775 | -
H2Ot: H2O transport via diffusion | H2O [extracellular space] ⇌ H2O [cytosol] | several | - | EP57_RS05355 (can also be spontaneous) | -
H2St | Hydrogen sulfide [extracellular space] ⇌ Hydrogen sulfide [cytosol] | several | - | none (spontaneous) | -
HXANt2r: Hypoxanthine reversible transport via proton symport | H+ [extracellular space] + Hypoxanthine [extracellular space] → H+ [cytosol] + Hypoxanthine [cytosol] | several | - | EP57_RS02990 or EP57_RS11775 | -
Kt2r: Potassium reversible transport  via proton symport | H+ [extracellular space] + Potassium [extracellular space] → H+ [cytosol] + Potassium [cytosol] | several | - | EP57_RS00970 or EP57_RS10570 or (EP57_RS00920 and EP57_RS10570) | -
LYSt2r: L lysine reversible transport via proton symport | H+ [extracellular space] + L-Lysine [extracellular space] → H+ [cytosol] + L-Lysine [cytosol] | several | - | EP57_RS09410 | -
MELIBt2: Melibiose transport in via symport | H+ [extracellular space] + Melibiose [extracellular space] → H+ [cytosol] + Melibiose [cytosol] | several | - | - | -
NAt3_1: Sodium proton antiporter  HNA is 11 | Sodium [cytosol] + H+ [extracellular space] → H+ [cytosol] + Sodium [extracellular space] | several | - | EP57_RS09395 or EP57_RS12215 or EP57_RS12220 or EP57_RS12225 or EP57_RS12230 or EP57_RS12235 or mnhG or EP57_RS12240 | -
NH4t: Ammonia reversible transport | Ammonium [extracellular space] ⇌ Ammonium [cytosol] | several | - | EP57_RS05990 (can also be spontaneous) | -
NMNt7: NMN transport via NMN glycohydrolase | H2O [cytosol] + NMN [extracellular space] → H+ [cytosol] + Nicotinamide [cytosol] + Alpha-D-Ribose 5-phosphate [cytosol] | several | 3.2.2.14 | - | -
NOt: NO transport (diffusion) | Nitric oxide [extracellular space] ⇌ Nitric oxide [cytosol] | several | - | - | -
O2t: O2 transport  diffusion | O2 [extracellular space] ⇌ O2 [cytosol] | several | - | none (spontaneous) | -
PIt2r: Phosphate reversible transport via symport | H+ [extracellular space] + Phosphate [extracellular space] ⇌ H+ [cytosol] + Phosphate [cytosol] | several | - | EP57_RS00610 | -
PROt2r: L proline reversible transport via proton symport | H+ [extracellular space] + L-Proline [extracellular space] ⇌ H+ [cytosol] + L-Proline [cytosol] | several | - | EP57_RS01515 | -
SPMDt3: Spermidine transport out via proton antiport | Spermidine [cytosol] + H+ [extracellular space] → H+ [cytosol] + Spermidine [extracellular space] | several | - | EP57_RS13795 | -
SUCCt2r: Succinate transport via proton symport | H+ [extracellular space] + Succinate [extracellular space] ⇌ H+ [cytosol] + Succinate [cytosol] | several | - | EP57_RS09310 | -
THMt2: Thiamine transport in via proton symport | H+ [extracellular space] + Thiamin [extracellular space] → H+ [cytosol] + Thiamin [cytosol] | several | - | - | -
UREAt: Urea transport via facilitate diffusion | Urea [extracellular space] ⇌ Urea [cytosol] | several | - | EP57_RS14390 or EP57_RS14595 | -
URIt2: Uridine transport in via proton symport | H+ [extracellular space] + Uridine [extracellular space] → H+ [cytosol] + Uridine [cytosol] | several | - | EP57_RS13520 or EP57_RS13565 | -
XTSNt2: Xanthosine transport in via proton symport | H+ [extracellular space] + Xanthosine [extracellular space] ⇌ H+ [cytosol] + Xanthosine [cytosol] | several | - | EP57_RS13565 | -
ORNt: Ornithine transport via diffusion | Ornithine [extracellular space] ⇌ Ornithine [cytosol] | several | - | EP57_RS04020 | -
PTRCORNt7: Putrescine/ornithine antiporter | Ornithine [cytosol] + Putrescine [extracellular space] ⇌ Putrescine [cytosol] + Ornithine [extracellular space] | several | - | EP57_RS12545 | -

Genes: WP_077916800.1, EP57_RS04020, EP57_RS11615, EP57_RS13945, EP57_RS13520, EP57_RS14595, EP57_RS02690, EP57_RS02990, EP57_RS11775, EP57_RS05355, EP57_RS00970, EP57_RS10570, EP57_RS00920, EP57_RS09410, EP57_RS09395, EP57_RS12215, EP57_RS12220, EP57_RS12225, EP57_RS12230, EP57_RS12235, mnhG, EP57_RS12240, EP57_RS05990, EP57_RS00610, EP57_RS01515, EP57_RS12545, EP57_RS13795, EP57_RS09310, EP57_RS14390, EP57_RS13565